Nucleotide interconversion in Bacteroides fragilis str 3986 T B 9
Subsystem of AGORA2 Bacteroides fragilis str 3986 T B 9, a genome-scale metabolic model of Bacteroides fragilis str 3986 T B 9, version 2.01. It holds 56 reactions and 37 genes.

reaction | equation | compartment | EC | gene rule | PMID
2,3-Cyclic UMP 3-nucleotidohydrolase | 2,3-cyclic UMP(1-) + H2O => 3-UMP(2-) + H+ | cytosol | 3.1.4.16 | M083_RS09490 or M083_RS13065 | -
2,3-Cyclic CMP 3-nucleotidohydrolase | 2,3-Cyclic CMP + H2O => 3-cmp + H+ | cytosol | 3.1.4.16 | M083_RS09490 or M083_RS13065 | -
2,3-Cyclic AMP 3-nucleotidohydrolase | 2,3-Cyclic AMP + H2O => 3-AMP(2-) + H+ | cytosol | 3.1.4.16 | M083_RS09490 or M083_RS13065 | -
2,3-Cyclic GMP 3-nucleotidohydrolase | 2,3-Cyclic GMP + H2O => 3-GMP + H+ | cytosol | 3.1.4.16 | M083_RS13065 or M083_RS09490 | -
Adenylate Kinase | AMP + ATP <=> 2 ADP | cytosol | 2.7.4.3 | M083_RS16260 | -
adenylate kinase (Inorganic triphosphate) | AMP + triphosphate(5-) <=> ADP + Diphosphate | cytosol | 2.7.4.3 | M083_RS16260 | -
ADPribose Diphosphatase | ADPribose + H2O => AMP + 2 H+ + alpha-D-Ribose 5-phosphate | cytosol | 3.6.1.13 | M083_RS03515 | -
Adenylosuccinate Synthase | L-aspartate + GTP + IMP => N6-(1,2-Dicarboxyethyl)-AMP + GDP + 2 H+ + phosphate | cytosol | 6.3.4.4 | M083_RS07375 | -
AMP nucleosidase | AMP + H2O => Adenine + alpha-D-Ribose 5-phosphate | cytosol | 3.2.2.4 | M083_RS10890 | -
Purine-Nucleoside Phosphorylase (Adenosine) | Adenosine + phosphate <=> Adenine + alpha-D-Ribose 1-phosphate | cytosol | 2.4.2.1 | M083_RS07220 or M083_RS16015 | -
Purine-Nucleoside Phosphorylase (Xanthosine) | phosphate + xanthosine <=> alpha-D-Ribose 1-phosphate + Xanthine | cytosol | 2.4.2.-, 2.4.2.1 | M083_RS07220 or M083_RS16015 | -
3, 5-Bisphosphate Nucleotidase | H2O + adenosine 3,5-bismonophosphate(4-) => AMP + phosphate | cytosol | 3.1.3.7, 3.1.3.97 | M083_RS14110 or M083_RS13680 | -
ATPcytidine 5-Phosphotransferase | ATP + Cytidine => ADP + CMP + H+ | cytosol | 2.7.1.213, 2.7.1.48 | M083_RS02970 or M083_RS03125 or M083_RS08300 | -
cytidine kinase (GTP) | Cytidine + GTP => CMP + GDP + H+ | cytosol | 2.7.1.213, 2.7.1.48 | M083_RS03125 or M083_RS08300 or M083_RS02970 | -
Cytidylate Kinase (CMP) | ATP + CMP <=> ADP + CDP | cytosol | 2.7.4.14, 2.7.4.25 | M083_RS05885 or M083_RS05610 | -
Nucleoside-Diphosphate Kinase (ATP:CDP) | ATP + CDP <=> ADP + CTP | cytosol | 2.7.4.6 | M083_RS04920 | -
ribonucleoside-triphosphate reductase (CTP) | CTP + Reduced thioredoxin => dCTP + H2O + Oxidized thioredoxin | cytosol | 1.17.4.2 | M083_RS06145 | -
Nucleoside-Diphosphate Kinase (ATP:dCDP) | ATP + dCDP <=> ADP + dCTP | cytosol | 2.7.4.6 | M083_RS04920 | -
Ribonucleoside-Diphosphate Reductase (CDP) | CDP + Reduced thioredoxin => dCDP + H2O + Oxidized thioredoxin | cytosol | 1.17.4.1 | (M083_RS09845 or M083_RS01020) or (M083_RS01025 or M083_RS09850) | -
Cytidylate Kinase (dCMP) | ATP + dCMP <=> ADP + dCDP | cytosol | 2.7.4.13, 2.7.4.14, 2.7.4.25 | M083_RS05885 or M083_RS05610 | -
Deoxyguanylate Kinase (dGMP:ATP) | ATP + dGMP <=> ADP + dGDP | cytosol | 2.7.4.12, 2.7.4.13, 2.7.4.8 | M083_RS06075 | -
Nucleoside-Diphosphate Kinase (ATP:dGDP) | ATP + dGDP <=> ADP + dGTP | cytosol | 2.7.4.6 | M083_RS04920 | -
Deoxyuridine Kinase (ATP:Deoxyuridine) | ATP + Deoxyuridine => ADP + dUMP + H+ | cytosol | 2.7.1.145, 2.7.1.21 | M083_RS00920 or M083_RS18480 | -
Thymidylate Synthase | dUMP + 5,10-Methylenetetrahydrofolate => 7,8-Dihydrofolate + dTMP | cytosol | 2.1.1.45 | M083_RS05950 | -
DTMP Kinase | ATP + dTMP => ADP + dTDP | cytosol | 2.7.4.12, 2.7.4.13, 2.7.4.9 | - | -
Nucleoside-Diphosphate Kinase (ATP:dTDP) | ATP + dTDP <=> ADP + dTTP | cytosol | 2.7.4.6 | M083_RS04920 | -
Deoxyuridine Phosphorylase | Deoxyuridine + phosphate <=> 2-Deoxy-D-ribose 1-phosphate + uracil | cytosol | 2.4.2.1, 2.4.2.2, 2.4.2.3, 2.4.2.4 | M083_RS16015 or M083_RS07220 | -
IMP Dehydrogenase | H2O + IMP + NAD+ => H+ + NADH + Xanthosine 5-phosphate | cytosol | 1.1.1.205 | M083_RS04360 or M083_RS06785 | -
GMP Synthase | ATP + L-glutamine + H2O + Xanthosine 5-phosphate => AMP + L-glutamate + GMP + 2 H+ + Diphosphate | cytosol | 6.3.5.2 | - | -
Guanylate Kinase (GMP:ATP) | ATP + GMP <=> ADP + GDP | cytosol | 2.7.4.8 | M083_RS06075 | -
guanylate kinase (GMPdATP) | dATP + GMP <=> dADP + GDP | cytosol | 2.7.4.8 | M083_RS06075 | -
Nucleoside-Diphosphate Kinase (ATP:dADP) | ATP + dADP <=> ADP + dATP | cytosol | 2.7.4.6 | M083_RS04920 | -
ATP:AMP Phosphotransferase Ec:2.7.4.11 | ATP + dAMP(2-) <=> ADP + dADP | cytosol | 2.7.4.11 | M083_RS16260 | -
5-Nucleotidase (GMP) | GMP + H2O => Guanosine + phosphate | cytosol | 3.1.3.5 | M083_RS13065 or M083_RS09490 or M083_RS18835 or M083_RS18830 | -
5-Nucleotidase (XMP) | H2O + Xanthosine 5-phosphate => phosphate + xanthosine | cytosol | 3.1.3.5 | M083_RS09490 or M083_RS13065 or M083_RS18830 or M083_RS18835 | -
Nucleoside-Diphosphate Kinase (ATP:GDP) | ATP + GDP <=> ADP + GTP | cytosol | 2.7.4.6 | M083_RS04920 | -
Nucleoside-Diphosphate Kinase (ATP:UDP) | ATP + UDP <=> ADP + UTP | cytosol | 2.7.4.6 | M083_RS04920 | -
CTP Synthase (NH3) | ATP + Ammonium + UTP => ADP + CTP + 2 H+ + phosphate | cytosol | 6.3.4.2 | M083_RS10240 | -
UTPcytidine 5-phosphotransferase | Cytidine + UTP => CMP + H+ + UDP | cytosol | 2.7.1.48 | M083_RS02970 or M083_RS03125 or M083_RS08300 | -
ribonucleoside-triphosphate reductase (UTP) | Reduced thioredoxin + UTP => dUTP + H2O + Oxidized thioredoxin | cytosol | 1.17.4.2 | M083_RS06145 | -
Nucleoside-Diphosphate Kinase (ATP:dUDP) | ATP + dUDP <=> ADP + dUTP | cytosol | 2.7.4.6 | M083_RS04920 | -
5-Nucleotidase (dAMP) | dAMP(2-) + H2O => 2-deoxyadenosine + phosphate | cytosol | 3.1.3.5, 3.1.3.89 | M083_RS18835 or M083_RS18830 or M083_RS13065 or M083_RS09490 | -
5-Nucleotidase (AMP) | AMP + H2O => Adenosine + phosphate | cytosol | 3.1.3.5 | M083_RS09490 or M083_RS13065 or M083_RS18835 or M083_RS18830 | -
5-Nucleotidase (dGMP) | dGMP + H2O => Deoxyguanosine + phosphate | cytosol | 3.1.3.5, 3.1.3.89 | M083_RS18835 or M083_RS18830 or M083_RS09490 or M083_RS13065 | -
guanosine-3,5-bis(diphosphate) 3-diphosphatase | H2O + Guanosine 3,5-bis(diphosphate) => GDP + Diphosphate | cytosol | 3.1.7.2 | M083_RS17835 | -
Ribonucleoside-Diphosphate Reductase (ADP) | ADP + Reduced thioredoxin => dADP + H2O + Oxidized thioredoxin | cytosol | 1.17.4.1 | (M083_RS01020 or M083_RS09845) or (M083_RS01025 or M083_RS09850) | -
Ribonucleoside-Diphosphate Reductase (GDP) | GDP + Reduced thioredoxin => dGDP + H2O + Oxidized thioredoxin | cytosol | 1.17.4.1 | (M083_RS01020 or M083_RS09845) or (M083_RS01025 or M083_RS09850) | -
Ribonucleoside-Diphosphate Reductase (UDP) | Reduced thioredoxin + UDP => dUDP + H2O + Oxidized thioredoxin | cytosol | 1.17.4.1 | (M083_RS09845 or M083_RS01020) or (M083_RS01025 or M083_RS09850) | -
ribonucleoside-triphosphate reductase (ATP) | ATP + Reduced thioredoxin => dATP + H2O + Oxidized thioredoxin | cytosol | 1.17.4.2 | M083_RS06145 | -
ribonucleoside-triphosphate reductase (GTP) | GTP + Reduced thioredoxin => dGTP + H2O + Oxidized thioredoxin | cytosol | 1.17.4.2 | M083_RS06145 | -
Sulfate Adenylyltransferase | ATP + H+ + sulfate => 5-adenylyl sulfate(2-) + Diphosphate | cytosol | 2.7.7.4 | (M083_RS13665 or M083_RS14095) or (M083_RS13660 or M083_RS14090) | -
Adenylyl-Sulfate Kinase | 5-adenylyl sulfate(2-) + ATP => ADP + H+ + Phosphoadenosine phosphosulfate | cytosol | 2.7.1.25 | M083_RS14100 or M083_RS13670 | -
Thymidine Kinase (ATP:Thymidine) | ATP + Thymidine => ADP + dTMP + H+ | cytosol | 2.7.1.145, 2.7.1.21 | M083_RS18480 or M083_RS00920 | -
uridylate kinase (UMP) | ATP + UMP => ADP + UDP | cytosol | 2.7.4.22 | - | -
ITPcytidine 5-phosphotransferase | Cytidine + ITP(3-) => CMP + H+ + IDP(3-) | cytosol | 2.7.4.14 | M083_RS05885 or M083_RS05610 | -
Nucleoside-Diphosphate Kinase (ATP:IDP) | ATP + IDP(3-) <=> ADP + ITP(3-) | cytosol | 2.7.4.6 | M083_RS04920 | -

Genes: M083_RS09490, M083_RS13065, M083_RS16260, M083_RS03515, M083_RS14100, M083_RS13670, M083_RS07375, M083_RS10890, M083_RS14110, M083_RS13680, M083_RS10240, M083_RS02970, M083_RS03125, M083_RS08300, M083_RS05885, M083_RS05610, M083_RS06075, M083_RS00920, M083_RS18480, M083_RS16015, M083_RS07220, M083_RS04360, M083_RS06785, M083_RS04920, M083_RS18830, M083_RS18835, M083_RS17835, M083_RS01020, M083_RS09845, M083_RS01025, M083_RS09850, M083_RS06145, M083_RS13665, M083_RS14095, M083_RS13660, M083_RS14090, M083_RS05950